RNA processing > pre-RNA splicing > spliceosome-associated non-snRNP MOS4-associated complex (MAC) > core components > component MAC3
Spirodela polyrhiza, MapMan bin assignment (MapMan store resource 545)

Identifier: 16.1.3.1.4
Parent bin: RNA processing > pre-RNA splicing > spliceosome-associated non-snRNP MOS4-associated complex (MAC) > core components

Genes assigned to this bin (1):
- spipo1g0009800
